# Cytoskeleton organisation > microfilament network > actin polymerisation > Arp2/3 actin polymerization initiation complex > component ArpC2

Organism: Avicennia marina
Source: MapMan bin assignment (PLAZA 5.0)

Genes assigned to this bin (2):
- MSTRG.24665
- MSTRG.28023

Identifier: 20.2.2.1.4
Parent bin: Cytoskeleton organisation > microfilament network > actin polymerisation > Arp2/3 actin polymerization initiation complex
